MapMan bin: cell > cycle;cell > division;protein > postranslational modification > kinase;protein > postranslational modification
Species: Chlamydomonas reinhardtii
Database: MapMan bin assignment (MapMan 3, JGI v5.5)
Parent bin: cell > cycle;cell > division;protein > postranslational modification > kinase;protein

Genes assigned to this bin (3):
- CHLRE_12g494500v5 (uncharacterized protein)
- CHLRE_10g465900v5 (uncharacterized protein)
- CHLRE_09g395658v5 (uncharacterized protein)
